Organism: Eragrostis curvula
Source: MapMan bin assignment (PLAZA 5.0)

Genes assigned to this bin (5):
EJB05_22906, EJB05_07335, EJB05_22909, EJB05_22917, EJB05_33600

MapMan bin: Multi-process regulation > calcium-dependent signalling > SnRK2-interacting calcium sensor activities > SCS-clade calcium sensor
Identifier: 27.7.3.1
Parent bin: Multi-process regulation > calcium-dependent signalling > SnRK2-interacting calcium sensor activities
